A KEGG organism pathway
Organism: Candidatus Viadribacter manganicus (Prokaryotes > Bacteria > Alphaproteobacteria > Viadribacter)
Projected from a reference pathway through KEGG orthologs, so not all of it need apply to this organism.

Reactions:
- Geranylgeranyl diphosphate => Prephytoene diphosphate. 2 Geranylgeranyl diphosphate <=> Diphosphate + Prephytoene diphosphate (R02065, EC 2.5.1.32). Catalysed by 15-cis-phytoene synthase: ATE48_01715.
- Prephytoene diphosphate => 15-cis-Phytoene. Prephytoene diphosphate <=> Diphosphate + 15-cis-Phytoene (R04218, EC 2.5.1.32). Catalysed by 15-cis-phytoene synthase: ATE48_01715.
- Prephytoene diphosphate => 15-cis-Phytoene. Prephytoene diphosphate <=> all-trans-Phytoene + Diphosphate (R07270, EC 2.5.1.32). Catalysed by 15-cis-phytoene synthase: ATE48_01715.

The pathway described above: Carotenoid biosynthesis - Candidatus Viadribacter manganicus
KEGG pathway cbot00906
Class: Metabolism > Metabolism of terpenoids and polyketides
